tetrahydrofolate biosynthesis

Organism: Zea mays HP301
Source: MaizeGDB_E2P2_HP301 E2P2 pathway table (computationally predicted pathway/genome database)

Identifier: PWY-6614
Synonyms: folic acid biosynthesis I; folate biosynthesis I; THF biosynthesis I
Pathway class: Folate Biosynthesis
Linked pathways: 5,6,7,8-tetrahydrofolate -> folate polyglutamylation; (7,8-dihydropterin-6-yl)methyl diphosphate -> 6-hydroxymethyl-dihydropterin diphosphate biosynthesis I; 4-aminobenzoate -> 4-aminobenzoate biosynthesis; a tetrahydrofolate -> folate polyglutamylation
Evidence in the reference record: experimental

Summary (from the reference record of this pathway):
General Background Tetrahydrofolate (vitamin B9) and its derivatives, commonly termed folates, are essential cofactors that facilitate the transfer of one-carbon units from donor molecules into important biosynthetic pathways leading to methionine, purine, and pyrimidine biosynthesis. Folates also mediate the interconversion of serine and glycine, play a role in histidine catabolism [PMID 11001804], and in plants are also involved in photorespiration, amino acid metabolism and chloroplastic protein biosynthesis [PMID 11960743] [PMID 12644692]. Folates are abundant in green leaves, and folic acid was initially isolated from a large amount (four tons) of spinach leaves. The name folate is derived from the Latin folium (leaf) [PMID 3067148]. Folates are modified by the addition of glutamate moieties conjugated one to another via a series of γ-glutamyl links to form an oligo-γ-glutamyl tail. The polyglutamylated forms are usually preferred by the enzymes that use folates since the turnover rate of those compounds is markedly increased [PMID 9190084]. In addition, in eukaryotic cells the glutamylated forms of folate facilitate the retention of the vitamin within the cell and its subcellular compartments [PMID 1916088]. The product of this pathway, tetrahydropteroyl mono-L-glutamate (tetrahydropteroylmonoglutamate, H4PteGlu1, THF), is merely the parent structure of this large family of coenzymes. Members of the family differ in the oxidation state of the pteridine ring, the character of the one-carbon substituent at the N5 and N10 positions (see folate transformations I), and the number of conjugated glutamate residues (see folate polyglutamylation). About This Pathway This pathway for the de novo biosynthesis of folates is found in bacteria, fungi, and plants. Folates are tripartite molecules and are made up of a pterin, 4-aminobenzoate and L-glutamate moieties. The first two are synthesized from GTP and chorismate, respectively (see pathway 6-hydroxymethyl-dihydropterin diphosphate biosynthesis I for the biosynthesis of the former). The consecutive action of the FolK, FolP, FolC, and FolA enzymes finally produces the final product, tetrahydropteroyl mono-L-glutamate [PMID 12039964]. In plants the pterin moiety is formed from GTP in the cytosol, which couples to pABA (synthesized in plastids) in mitochondria followed by subsequent glutamylation and reduction steps which may take place in cytosol, mitochondria and plastids [PMID 11960743, 11752472]. The recent discovery that folylpolyglutamate synthases are present in cytosol, mitochondria and plastids with each of them encoded by a different gene in Arabidopsis thaliana [PMID 11752472] points to the fact that at least parts of the pathway can be carried out independently in those compartments. In addition to the de novo pathway, many organisms also possess salvage pathways that are used to re-synthesize tetrahydrofolate from breakdown products of folates in the cell, such as 5 or 10-formyl-tetrahydrofolate. About Folates In Animals While plants and many microorganisms can synthesize folate coenzymes by the de novo synthesis pathway, vertebrates are absolutely dependent on nutritional sources, making folate a vitamin. Food folates exist mainly as N5-methyl-tetrahydropteroyl mono-L-glutamate (5-methyl-H4PteGlun) and 10-formyl-tetrahydrofolate mono-L-glutamate (formyl-H4PteGlun) [PMID 405403]. Polyglutamyl folates are hydrolyzed to folylmonoglutamates by γ-glutamyl hydrolase, and metabolized within the enterocyte into 5-methyl-H4PteGlu1. This monoglutamyl folate coenzyme is the plasma form of the vitamin [PMID 13906633, 2736319], and is transported to peripheral tissues where it is demethylated by the vitamin B12-dependent folylpolyglutamate γ-glutamyl hydrolase to monoglutamyl tetrahydrofolate (H4PteGlu1). Insufficient supply of the vitamin in vertebrates leads to anemia in adults, and has been shown to cause neural tube malformation in human embryos [PMID 11744531]. In addition, folate defficiency has been linked to a number of other birth defects, several types of cancer, dementia, affective disorders, Down's syndrom, and serious conditions affecting pregnancy outcome (for a review, see [PMID 11001804]).

Reactions in order:
1. (7,8-dihydropterin-6-yl)methyl diphosphate + 4-aminobenzoate => 7,8-dihydropteroate + diphosphate (EC 2.5.1.15; H2PTEROATESYNTH-RXN)
   enzyme: dihydropteroate synthase, encoded by Zm00027ab324570
2. L-glutamate + 7,8-dihydropteroate + ATP => H+ + 7,8-dihydrofolate monoglutamate + phosphate + ADP (EC 6.3.2.12; DIHYDROFOLATESYNTH-RXN)
   enzyme: dihydrofolate synthase, encoded by Zm00027ab138750, Zm00027ab415850
3. a 7,8-dihydrofolate + NADPH + H+ => a tetrahydrofolate + NADP+ (EC 1.5.1.3; DIHYDROFOLATEREDUCT-RXN)
   enzyme: dihydrofolate reductase, encoded by Zm00027ab027130, Zm00027ab081530, Zm00027ab112260, Zm00027ab113380, Zm00027ab171850, Zm00027ab182280, Zm00027ab282930, Zm00027ab282940, Zm00027ab336000

Genes (12): Zm00027ab324570, Zm00027ab138750, Zm00027ab415850, Zm00027ab027130, Zm00027ab081530, Zm00027ab112260, Zm00027ab113380, Zm00027ab171850, Zm00027ab182280, Zm00027ab282930, Zm00027ab282940, Zm00027ab336000
